GMP biosynthesis via salvage pathway in Mesorhizobium atlanticum

Class: Purine metabolism. Proteins placed by automatic annotation (unreviewed entries).

Sub-pathway: GMP from guanine
Step 1 of 1: hypoxanthine phosphoribosyltransferase (EC 2.4.2.8); xanthine phosphoribosyltransferase (EC 2.4.2.22). Genes: gpt (DPM35_13120, A0A330GTL2)
  GMP + diphosphate = guanine + 5-phospho-alpha-D-ribose 1-diphosphate [RHEA:25424]
  IMP + diphosphate = hypoxanthine + 5-phospho-alpha-D-ribose 1-diphosphate [RHEA:17973]
  XMP + diphosphate = xanthine + 5-phospho-alpha-D-ribose 1-diphosphate [RHEA:10800]
